One subsystem of AGORA2 Helicobacter trogontum 50960 7, a genome-scale metabolic model of Helicobacter trogontum 50960 7, version 2.01: 8 reactions and 7 genes.
Reactions are grouped by the subsystem they have in other AGORA2 strains.

1. Ferrochelatase, Cytosol
   Fe2+ + Protoporphyrin -> 2 H+ + Protoheme  (cytoplasm)
   Genes: C6H30_RS01095

2. glutamate-1-semialdehyde aminotransferase, EC 5.4.3.8
   L-Glutamate 1-semialdehyde <-> 5-Amino-4-oxopentanoate  (cytoplasm)
   Genes: C6H30_RS02310

3. Porphobilinogen Synthase, EC 4.2.1.24
   2 5-Amino-4-oxopentanoate -> 2 H2O + H+ + Porphobilinogen  (cytoplasm)
   Genes: C6H30_RS05195

4. Hydroxymethylbilane Synthase, EC 2.5.1.61, 4.3.1.8
   H2O + 4 Porphobilinogen -> Hydroxymethylbilane + 4 Ammonium  (cytoplasm)
   Genes: C6H30_RS01080

5. Uroporphyrinogen-Iii Synthase, EC 4.2.1.75
   Hydroxymethylbilane -> H2O + Uroporphyrinogen III  (cytoplasm)
   Genes: C6H30_RS07110

6. Uroporphyrinogen Decarboxylase (Uroporphyrinogen Iii), EC 4.1.1.37
   4 H+ + Uroporphyrinogen III -> 4 CO2 + Coproporphyrinogen III  (cytoplasm)
   Genes: C6H30_RS05800

7. Coproporphyrinogen Oxidase (O2 Required), EC 1.3.3.3
   Coproporphyrinogen III + 2 H+ + O2 -> 2 CO2 + 2 H2O + Protoporphyrinogen IX  (cytoplasm)
   Genes: C6H30_RS01560

8. uroporphyrinogen decarboxylase (uroporphyrinogen I), EC 4.1.1.37
   UroporphyrinogenI + 4 H+ -> 4 CO2 + Coproporphyrinogen I  (cytoplasm)
   Genes: C6H30_RS05800

Subsystem: Heme synthesis